Organism: Quercus lobata
Source: MapMan bin assignment (PLAZA 5.0)

Genes assigned to this bin (5):
- LOC115952308 (probable E3 ubiquitin-protein ligase BAH1-like)
- LOC115987267 (probable E3 ubiquitin-protein ligase BAH1-like 1)
- LOC115954080 (probable E3 ubiquitin-protein ligase BAH1-like)
- LOC115992345 (probable E3 ubiquitin-protein ligase BAH1-like)
- NLA (SPX (SYG1/Pho81/XPR1) domain-containing protein)

MapMan bin: Nutrient uptake > phosphorus assimilation > phosphate homeostasis > E3 ubiquitin ligase (NLA)
Identifier: 25.3.3.2
Parent bin: Nutrient uptake > phosphorus assimilation > phosphate homeostasis
